Protein modification > S-glutathionylation > glutaredoxin
Lolium perenne, MapMan bin assignment (PLAZA 5.0)

Identifier: 18.8.1
Parent bin: Protein modification > S-glutathionylation

Genes assigned to this bin (27):
V3.Lp_chr1_0G18146, V3.Lp_chr2_0G11978, V3.Lp_chr2_0G14926, V3.Lp_chr3_0G14488, V3.Lp_chr3_0G23452, V3.Lp_chr3_0G8292, V3.Lp_chr3_0G9304, V3.Lp_chr3_0G9314, V3.Lp_chr4_0G14102, V3.Lp_chr4_0G14110, V3.Lp_chr5_0G4790, V3.Lp_chr5_0G4800, V3.Lp_chr5_0G4814, V3.Lp_chr5_0G4816, V3.Lp_chr5_0G4820, V3.Lp_chr5_0G4826, V3.Lp_chr5_0G4834, V3.Lp_chr5_0G4836, V3.Lp_chr5_0G5388, V3.Lp_chr6_0G12566, V3.Lp_chr6_0G20890, V3.Lp_chr6_0G20906, V3.Lp_chr7_0.1G11690, V3.Lp_chr7_0.1G11692, V3.Lp_chr7_0.1G12456,
V3.Lp_chr7_0.1G4802, V3.Lp_scaffold_3907G2
